MapMan bin: RNA processing > RNA modification > dihydrouridylation > tRNA dihydrouridine synthase
Species: Dioscorea dumetorum
Database: MapMan bin assignment (PLAZA 5.0)
Identifier: 16.5.4.1
Parent bin: RNA processing > RNA modification > dihydrouridylation

Genes assigned to this bin (5):
DDU002G0474, DDU075G0017, DDU077G0009, DDU473G0060, DDU613G0364
